# Alanine, aspartate and glutamate metabolism - Brettanomyces nanus
KEGG pathway bnn00250
Organism: Brettanomyces nanus (Eukaryotes > Fungi > Ascomycetes > Pichiomycetes)
Genes are placed on KEGG's reference pathway by orthology. The organism may not use every step.
Class: Metabolism > Amino acid metabolism

[GABA (gamma-Aminobutyrate) shunt (module M00027, complete in this genome)]
(1) L-Glutamate => 4-Aminobutanoate. L-Glutamate <=> 4-Aminobutanoate + CO2 (R00261, EC 4.1.1.15). Catalysed by glutamate decarboxylase: FOA43_003033, FOA43_003907.
(2) 4-Aminobutanoate <=> Succinate semialdehyde. 4-Aminobutanoate + 2-Oxoglutarate <=> Succinate semialdehyde + L-Glutamate (R01648, EC 2.6.1.19). Catalysed by 4-aminobutyrate aminotransferase / (S)-3-amino-2-methylpropionate transaminase: FOA43_002858, FOA43_000635.
(3) Succinate semialdehyde => Succinate. Succinate semialdehyde + NAD+ + H2O <=> Succinate + NADH + H+ (R00713, EC 1.2.1.16). Catalysed by succinate-semialdehyde dehydrogenase / glutarate-semialdehyde dehydrogenase: FOA43_003790, FOA43_000308. Alternatively: Succinate semialdehyde + NADP+ + H2O <=> Succinate + NADPH + H+ (R00714, EC 1.2.1.16, 1.2.1.79). Catalysed by succinate-semialdehyde dehydrogenase / glutarate-semialdehyde dehydrogenase: FOA43_003790, FOA43_000308.

[Further reactions]
- L-Glutamate <=> Ammonia + 2-Oxoglutarate. L-Glutamate + NAD+ + H2O <=> 2-Oxoglutarate + Ammonia + NADH + H+ (R00243, EC 1.4.1.2). Catalysed by glutamate dehydrogenase: FOA43_004607.
- L-Glutamine + 2-Oxoglutarate => L-Glutamate. 2 L-Glutamate + NAD+ <=> L-Glutamine + 2-Oxoglutarate + NADH + H+ (R00093, EC 1.4.1.14). Catalysed by glutamate synthase (NADH): GLT1 (FOA43_002177).
- L-Glutamate <=> Ammonia + 2-Oxoglutarate. L-Glutamate + NADP+ + H2O <=> 2-Oxoglutarate + Ammonia + NADPH + H+ (R00248, EC 1.4.1.4). Catalysed by glutamate dehydrogenase (NADP+): FOA43_001210.
- L-Glutamate => L-Glutamine. ATP + L-Glutamate + Ammonia <=> ADP + Orthophosphate + L-Glutamine (R00253, EC 6.3.1.2). Catalysed by glutamine synthetase: GLN1 (FOA43_002388).
- L-Glutamine => Ammonia + L-Glutamate. L-Glutamine + H2O <=> L-Glutamate + Ammonia (R00256, EC 6.3.5.5). Catalysed by carbamoyl-phosphate synthase large subunit: CPA2 (FOA43_004095); carbamoyl-phosphate synthase small subunit: CPA1 (FOA43_003578); carbamoyl-phosphate synthase / aspartate carbamoyltransferase: URA2 (FOA43_002511).
- L-Glutamine => Carbamoyl phosphate. 2 ATP + L-Glutamine + HCO3- + H2O <=> 2 ADP + Orthophosphate + L-Glutamate + Carbamoyl phosphate (R00575, EC 6.3.5.5). Catalysed by carbamoyl-phosphate synthase large subunit: CPA2; carbamoyl-phosphate synthase small subunit: CPA1; carbamoyl-phosphate synthase / aspartate carbamoyltransferase: URA2.
- 2-Oxoglutaramate => 2-Oxoglutarate. 2-Oxoglutaramate + H2O <=> 2-Oxoglutarate + Ammonia (R00269, EC 3.5.1.3). Catalysed by omega-amidase: FOA43_003072.
- L-Glutamine => D-Glucosamine 6-phosphate. L-Glutamine + D-Fructose 6-phosphate <=> L-Glutamate + D-Glucosamine 6-phosphate (R00768, EC 2.6.1.16). Catalysed by glutamine---fructose-6-phosphate transaminase (isomerizing): GFA1 (FOA43_004256).
- L-Glutamine => 5-Phosphoribosylamine. 5-Phosphoribosylamine + Diphosphate + L-Glutamate <=> L-Glutamine + 5-Phospho-alpha-D-ribose 1-diphosphate + H2O (R01072, EC 2.4.2.14). Catalysed by amidophosphoribosyltransferase: ADE4 (FOA43_000760).
- (S)-1-Pyrroline-5-carboxylate <=> L-Glutamate. (S)-1-Pyrroline-5-carboxylate + NAD+ + 2 H2O <=> L-Glutamate + NADH + H+ (R00707, EC 1.2.1.88). Catalysed by 1-pyrroline-5-carboxylate dehydrogenase: FOA43_000153.
- (S)-1-Pyrroline-5-carboxylate <=> L-Glutamate. (S)-1-Pyrroline-5-carboxylate + NADP+ + 2 H2O <=> L-Glutamate + NADPH + H+ (R00708, EC 1.2.1.88). Catalysed by 1-pyrroline-5-carboxylate dehydrogenase: FOA43_000153.
- L-Alanine <=> Pyruvate. L-Alanine + 2-Oxoglutarate <=> Pyruvate + L-Glutamate (R00258, EC 2.6.1.2). Catalysed by alanine transaminase: FOA43_000282.
- L-Alanine => Pyruvate. L-Alanine + Glyoxylate <=> Pyruvate + Glycine (R00369, EC 2.6.1.44). Catalysed by alanine-glyoxylate transaminase / serine-glyoxylate transaminase / serine-pyruvate transaminase: FOA43_000595.
- 2-Oxosuccinamate => Oxaloacetate. 2-Oxosuccinamate + H2O <=> Oxaloacetate + Ammonia (R00348, EC 3.5.1.3). Catalysed by omega-amidase: FOA43_003072.
- L-Aspartate <=> Oxaloacetate. L-Aspartate + 2-Oxoglutarate <=> Oxaloacetate + L-Glutamate (R00355, EC 2.6.1.1). Catalysed by aspartate aminotransferase, cytoplasmic: FOA43_004623; aspartate aminotransferase, mitochondrial: FOA43_000506.
- L-Aspartate <=> L-Asparagine. ATP + L-Aspartate + L-Glutamine + H2O <=> AMP + Diphosphate + L-Asparagine + L-Glutamate (R00578, EC 6.3.5.4). Catalysed by asparagine synthase (glutamine-hydrolysing): ASN2 (FOA43_001407).
- L-Aspartate => N6-(1,2-Dicarboxyethyl)-AMP. GTP + IMP + L-Aspartate <=> GDP + Orthophosphate + N6-(1,2-Dicarboxyethyl)-AMP (R01135, EC 6.3.4.4). Catalysed by adenylosuccinate synthase: FOA43_000173.
- N6-(1,2-Dicarboxyethyl)-AMP => Fumarate. N6-(1,2-Dicarboxyethyl)-AMP <=> Fumarate + AMP (R01083, EC 4.3.2.2). Catalysed by adenylosuccinate lyase: ADE13 (FOA43_002667).
- L-Aspartate => N-Carbamoyl-L-aspartate. Carbamoyl phosphate + L-Aspartate <=> Orthophosphate + N-Carbamoyl-L-aspartate (R01397, EC 2.1.3.2). Catalysed by carbamoyl-phosphate synthase / aspartate carbamoyltransferase: URA2.
- L-Aspartate => N-(L-Arginino)succinate. ATP + L-Citrulline + L-Aspartate <=> AMP + Diphosphate + N-(L-Arginino)succinate (R01954, EC 6.3.4.5). Catalysed by argininosuccinate synthase: ARG1 (FOA43_000309).
- N-(L-Arginino)succinate => Fumarate. N-(L-Arginino)succinate <=> Fumarate + L-Arginine (R01086, EC 4.3.2.1). Catalysed by argininosuccinate lyase: ARG4 (FOA43_000838).

[Modules complete in this genome]
- GABA (gamma-Aminobutyrate) shunt (M00027)
